# Protein biosynthesis > translation initiation > Pre-Initiation Complex (PIC) module > eIF2 Met-tRNA binding factor activity > eIF2 Met-tRNA binding factor complex > component eIF2-beta

Organism: Fragaria vesca
Source: MapMan bin assignment (PLAZA 5.0)

Genes assigned to this bin (3):
- FvH4_1g04260
- FvH4_1g18940
- FvH4_3g40800

Identifier: 17.4.1.2.1.2
Parent bin: Protein biosynthesis > translation initiation > Pre-Initiation Complex (PIC) module > eIF2 Met-tRNA binding factor activity > eIF2 Met-tRNA binding factor complex
